Threonine Biosynthesis (SMP0644588, PW684933)

Organism: Bordetella hinzii OH87 BAL007II
Category: Metabolite Pathway / Metabolic
Propagated by homology from SMP0000837

Summary:
The biosynthesis of threonine starts with oxalacetic acid interacting with an L-glutamic acid through an aspartate aminotransferase resulting in a oxoglutaric acid and an L-aspartic acid. The latter compound is then phosphorylated by an ATP driven Aspartate kinase resulting in an a release of an ADP and an L-aspartyl-4-phosphate. L-aspartyl-4-phosphate then interacts with a hydrogen ion through an NADPH driven aspartate semialdehyde dehydrogenase resulting in the release of a phosphate, an NADP and a L-aspartate-semialdehyde. The latter compound interacts with a hydrogen ion through a NADPH driven aspartate kinase / homoserine dehydrogenase resulting in the release of an NADP and a L-homoserine. L-homoserine is phosphorylated through an ATP driven homoserine kinase resulting in the release of an ADP, a hydrogen ion and a O-phosphohomoserine. O-phosphohomoserine then interacts with a water molecule and threonine synthase resulting in the release of a phosphate and an L-threonine.

Compounds and other labels in the diagram:
a [protein]-(L-serine/L-threonine) ; a [protein]-(L-serine/L-threonine) phosphate; Acetyl-CoA; Adenosine diphosphate; Adenosine triphosphate; Aminomalonic acid; Calcium; Coenzyme A; Glycine; Hydrogen Ion; L-2-Amino-3-oxobutanoic acid; L-Aspartate-semialdehyde; L-Aspartic acid; L-Aspartyl-4-phosphate; L-Glutamic acid; L-Homoserine; L-Threonine; NAD; NADH; NAD  H+; NADP; NADPH; O-Phosphohomoserine; Oxalacetic acid; Oxoglutaric acid; Phosphate; Protein; Pyridoxal 5'-phosphate; Water; Zinc (II) ion